AMP biosynthesis via de novo pathway in Kocuria turfanensis

Class: Purine metabolism. Proteins placed by automatic annotation (unreviewed entries).

Sub-pathway: AMP from IMP
Step 1 of 2: adenylosuccinate synthase (EC 6.3.4.4). Genes: purA (KTU01_05930, A0A512I9U3)
  IMP + L-aspartate + GTP = N(6)-(1,2-dicarboxyethyl)-AMP + GDP + phosphate + 2 H(+) [RHEA:15753]
Step 2 of 2: adenylosuccinate lyase (EC 4.3.2.2). Genes: KTU01_12740 (A0A512IBT7)
  N(6)-(1,2-dicarboxyethyl)-AMP = fumarate + AMP [RHEA:16853]
  (2S)-2-[5-amino-1-(5-phospho-beta-D-ribosyl)imidazole-4-carboxamido]succinate = 5-amino-1-(5-phospho-beta-D-ribosyl)imidazole-4-carboxamide + fumarate [RHEA:23920]
